A KEGG organism pathway
Organism: Vitis riparia (riverbank grape) (Eukaryotes > Plants > Eudicots > Grape family)
Projected from a reference pathway through KEGG orthologs, so not all of it need apply to this organism.

Reaction sequence 1
(1) 1D-myo-Inositol 1,3,4-trisphosphate => 1D-myo-Inositol 1,3,4,6-tetrakisphosphate. ATP + 1D-myo-Inositol 1,3,4-trisphosphate <=> ADP + 1D-myo-Inositol 1,3,4,6-tetrakisphosphate (R03429, EC 2.7.1.159). Catalysed by inositol-1,3,4-trisphosphate 5/6-kinase / inositol-tetrakisphosphate 1-kinase: 117906938, 117907385, 117933904, 117934087; inositol-1,3,4-trisphosphate 5/6-kinase: 117915109.
(2) 1D-myo-Inositol 1,3,4,6-tetrakisphosphate => 1D-myo-Inositol 1,3,4,5,6-pentakisphosphate. ATP + 1D-myo-Inositol 1,3,4,6-tetrakisphosphate <=> ADP + 1D-myo-Inositol 1,3,4,5,6-pentakisphosphate (R03478, EC 2.7.1.140). Catalysed by inositol-polyphosphate multikinase: 117904528.
(3) 1D-myo-Inositol 1,3,4,5,6-pentakisphosphate => Phytic acid. Phytic acid + ADP <=> 1D-myo-Inositol 1,3,4,5,6-pentakisphosphate + ATP (R05202, EC 2.7.1.158). Catalysed by inositol-pentakisphosphate 2-kinase: 117906192.

Reaction sequence 2 (genes listed for only part of it)
(1) 1-Phosphatidyl-D-myo-inositol => 1-Phosphatidyl-1D-myo-inositol 4-phosphate. ATP + 1-Phosphatidyl-D-myo-inositol <=> ADP + 1-Phosphatidyl-1D-myo-inositol 4-phosphate (R03361, EC 2.7.1.67). Catalysed by phosphatidylinositol 4-kinase A: 117911289; phosphatidylinositol 4-kinase B: 117913060.
(2) 1-Phosphatidyl-1D-myo-inositol 4-phosphate => 1-Phosphatidyl-D-myo-inositol 4,5-bisphosphate. ATP + 1-Phosphatidyl-1D-myo-inositol 4-phosphate <=> ADP + 1-Phosphatidyl-D-myo-inositol 4,5-bisphosphate (R03469, EC 2.7.1.68). Catalysed by 1-phosphatidylinositol-4-phosphate 5-kinase: 117906762, 117916883, 117920175, 117921236, 117925919, 117926722, 117927775.
(3) 1-Phosphatidyl-D-myo-inositol 4,5-bisphosphate => D-myo-Inositol 1,4,5-trisphosphate. 1-Phosphatidyl-D-myo-inositol 4,5-bisphosphate + H2O <=> D-myo-Inositol 1,4,5-trisphosphate + 1,2-Diacyl-sn-glycerol (R03435, EC 3.1.4.11). Catalysed by phosphatidylinositol phospholipase C, delta: 117915901, 117916487, 117916746, 117919773, 117920433, 117928253, 117929394.
(4) D-myo-Inositol 1,4,5-trisphosphate => 1D-myo-Inositol 1,3,4,5-tetrakisphosphate. Reaction R03433. No gene is listed for this step.

Further reactions
- 1D-myo-Inositol 1,3,4,5-tetrakisphosphate => 1D-myo-Inositol 1,3,4-trisphosphate. 1D-myo-Inositol 1,3,4,5-tetrakisphosphate + H2O <=> 1D-myo-Inositol 1,3,4-trisphosphate + Orthophosphate (R03430, EC 3.1.3.56). Catalysed by type I inositol polyphosphate 5-phosphatase IP5P1/2: 117932608.
- 1D-myo-Inositol 1,3,4-trisphosphate => D-myo-Inositol 3,4-bisphosphate. 1D-myo-Inositol 1,3,4-trisphosphate + H2O <=> D-myo-Inositol 3,4-bisphosphate + Orthophosphate (R03427, EC 3.1.3.57). Catalysed by 3'(2'), 5'-bisphosphate nucleotidase / inositol polyphosphate 1-phosphatase: 117912858.
- 1D-myo-Inositol 3-phosphate => myo-Inositol. 1D-myo-Inositol 3-phosphate + H2O <=> myo-Inositol + Orthophosphate (R01187, EC 3.1.3.25). Catalysed by myo-inositol-1(or 4)-monophosphatase: 117915497; inositol-phosphate phosphatase / L-galactose 1-phosphate phosphatase: 117923349; inositol-phosphate phosphatase / L-galactose 1-phosphate phosphatase / histidinol-phosphatase: 117909421.
- 1-Phosphatidyl-D-myo-inositol => Inositol 1-phosphate. 1-Phosphatidyl-D-myo-inositol + H2O <=> Inositol 1-phosphate + 1,2-Diacyl-sn-glycerol (R03332, EC 3.1.4.11, 3.1.4.3). Catalysed by phospholipase C: 117904804, 117915701, 117916076, 117932337; phosphatidylinositol phospholipase C, delta: 117915901, 117916487, 117916746, 117919773, 117920433, 117928253, 117929394.
- Inositol 1-phosphate => myo-Inositol. Inositol 1-phosphate + H2O <=> myo-Inositol + Orthophosphate (R01185, EC 3.1.3.25). Catalysed by myo-inositol-1(or 4)-monophosphatase: 117915497; inositol-phosphate phosphatase / L-galactose 1-phosphate phosphatase: 117923349; inositol-phosphate phosphatase / L-galactose 1-phosphate phosphatase / histidinol-phosphatase: 117909421.
- 3-Oxopropanoate => Acetyl-CoA. 3-Oxopropanoate + CoA + NAD+ <=> Acetyl-CoA + CO2 + NADH + H+ (R00705, EC 1.2.1.18, 1.2.1.27). Catalysed by malonate-semialdehyde dehydrogenase (acetylating) / methylmalonate-semialdehyde dehydrogenase: 117910178, 117910894, 117911388, 117918025.
- 3-Oxopropanoate => Acetyl-CoA. 3-Oxopropanoate + CoA + NADP+ <=> Acetyl-CoA + CO2 + NADPH + H+ (R00706, EC 1.2.1.18). Catalysed by malonate-semialdehyde dehydrogenase (acetylating) / methylmalonate-semialdehyde dehydrogenase: 117910178, 117910894, 117911388, 117918025.
- Glycerone phosphate => D-Glyceraldehyde 3-phosphate. D-Glyceraldehyde 3-phosphate <=> Glycerone phosphate (R01015, EC 5.3.1.1). Catalysed by triosephosphate isomerase (TIM): 117911240, 117916681, 117921849, 117928950, 117929219.
- myo-Inositol => D-Glucuronate. myo-Inositol + Oxygen <=> D-Glucuronate + H2O (R01184, EC 1.13.99.1). Catalysed by inositol oxygenase: 117910777, 117922063, 117925313.
- myo-Inositol => 1-Phosphatidyl-D-myo-inositol. CDP-diacylglycerol + myo-Inositol <=> CMP + 1-Phosphatidyl-D-myo-inositol (R01802, EC 2.7.8.11). Catalysed by CDP-diacylglycerol--inositol 3-phosphatidyltransferase: 117909633.
- 1-Phosphatidyl-D-myo-inositol => 1-Phosphatidyl-1D-myo-inositol 3-phosphate. ATP + 1-Phosphatidyl-D-myo-inositol <=> ADP + 1-Phosphatidyl-1D-myo-inositol 3-phosphate (R03362, EC 2.7.1.137). Catalysed by phosphatidylinositol 3-kinase: 117915042.
- 1-Phosphatidyl-1D-myo-inositol 3-phosphate => 1-Phosphatidyl-D-myo-inositol. 1-Phosphatidyl-1D-myo-inositol 3-phosphate + H2O <=> 1-Phosphatidyl-D-myo-inositol + Orthophosphate (R03363, EC 3.1.3.67). Catalysed by phosphatidylinositol-3,4,5-trisphosphate 3-phosphatase and dual-specificity protein phosphatase PTEN: 117911069, 117918638, 117930031.
- Phosphatidylinositol-3,4,5-trisphosphate => 1-Phosphatidyl-D-myo-inositol 4,5-bisphosphate. Phosphatidylinositol-3,4,5-trisphosphate + H2O <=> 1-Phosphatidyl-D-myo-inositol 4,5-bisphosphate + Orthophosphate (R04513, EC 3.1.3.67). Catalysed by phosphatidylinositol-3,4,5-trisphosphate 3-phosphatase and dual-specificity protein phosphatase PTEN: 117911069, 117918638, 117930031.
- 1-Phosphatidyl-1D-myo-inositol 3-phosphate => 1-Phosphatidyl-1D-myo-inositol 3,5-bisphosphate. ATP + 1-Phosphatidyl-1D-myo-inositol 3-phosphate <=> ADP + 1-Phosphatidyl-1D-myo-inositol 3,5-bisphosphate (R05802, EC 2.7.1.150). Catalysed by 1-phosphatidylinositol-3-phosphate 5-kinase: 117906622, 117909856, 117919955, 117922775, 117925016.
- 1-Phosphatidyl-1D-myo-inositol 3,5-bisphosphate => 1-Phosphatidyl-1D-myo-inositol 5-phosphate. 1-Phosphatidyl-1D-myo-inositol 3,5-bisphosphate + H2O <=> 1-Phosphatidyl-1D-myo-inositol 5-phosphate + Orthophosphate (R10928, EC 3.1.3.95). Catalysed by myotubularin-related protein 1/2: 117928698.
- 1-Phosphatidyl-1D-myo-inositol 3,5-bisphosphate => 1-Phosphatidyl-1D-myo-inositol 3-phosphate. 1-Phosphatidyl-1D-myo-inositol 3,5-bisphosphate + H2O <=> 1-Phosphatidyl-1D-myo-inositol 3-phosphate + Orthophosphate (R12124, EC 3.1.3.-). Catalysed by phosphatidylinositol 3,5-bisphosphate 5-phosphatase: 117921725, 117925200, 117929986.
- 1-Phosphatidyl-1D-myo-inositol 4-phosphate => 1-Phosphatidyl-D-myo-inositol. 1-Phosphatidyl-1D-myo-inositol 4-phosphate + H2O <=> 1-Phosphatidyl-D-myo-inositol + Orthophosphate (R11680, EC 3.1.3.-). Catalysed by phosphatidylinositol 4-phosphatase: 117911997, 117920131.
- myo-Inositol => 1D-myo-Inositol 3-phosphate. ATP + myo-Inositol <=> ADP + 1D-myo-Inositol 3-phosphate (R07279, EC 2.7.1.64). Catalysed by 1D-myo-inositol 3-kinase: 117916771.
- D-myo-Inositol 1,4,5-trisphosphate => 1D-myo-Inositol 1,4-bisphosphate. D-myo-Inositol 1,4,5-trisphosphate + H2O <=> 1D-myo-Inositol 1,4-bisphosphate + Orthophosphate (R03394, EC 3.1.3.56). Catalysed by type I inositol polyphosphate 5-phosphatase IP5P1/2: 117932608.
- 1D-myo-Inositol 1,4-bisphosphate => myo-Inositol 4-phosphate. 1D-myo-Inositol 1,4-bisphosphate + H2O <=> myo-Inositol 4-phosphate + Orthophosphate (R03393, EC 3.1.3.57). Catalysed by 3'(2'), 5'-bisphosphate nucleotidase / inositol polyphosphate 1-phosphatase: 117912858.
- myo-Inositol 4-phosphate => myo-Inositol. myo-Inositol 4-phosphate + H2O <=> myo-Inositol + Orthophosphate (R01186, EC 3.1.3.25). Catalysed by myo-inositol-1(or 4)-monophosphatase: 117915497; inositol-phosphate phosphatase / L-galactose 1-phosphate phosphatase: 117923349; inositol-phosphate phosphatase / L-galactose 1-phosphate phosphatase / histidinol-phosphatase: 117909421.
- D-myo-Inositol 1,4,5-trisphosphate => 1D-myo-Inositol 1,4,5,6-tetrakisphosphate. ATP + D-myo-Inositol 1,4,5-trisphosphate <=> ADP + 1D-myo-Inositol 1,4,5,6-tetrakisphosphate (R05800, EC 2.7.1.151). Catalysed by inositol-polyphosphate multikinase: 117904528.
- 1D-myo-Inositol 1,4,5,6-tetrakisphosphate => 1D-myo-Inositol 1,3,4,5,6-pentakisphosphate. ATP + 1D-myo-Inositol 1,4,5,6-tetrakisphosphate <=> ADP + 1D-myo-Inositol 1,3,4,5,6-pentakisphosphate (R05801, EC 2.7.1.151). Catalysed by inositol-polyphosphate multikinase: 117904528.
- 1D-myo-Inositol 1,3,4,5-tetrakisphosphate => D-myo-Inositol 1,4,5-trisphosphate. 1D-myo-Inositol 1,3,4,5-tetrakisphosphate + H2O <=> D-myo-Inositol 1,4,5-trisphosphate + Orthophosphate (R03434, EC 3.1.3.62). Catalysed by multiple inositol-polyphosphate phosphatase / 2,3-bisphosphoglycerate 3-phosphatase: 117928149, 117928150.
- 1D-myo-Inositol 1,3,4-trisphosphate => 1D-myo-Inositol 1,3,4,5-tetrakisphosphate. ATP + 1D-myo-Inositol 1,3,4-trisphosphate <=> ADP + 1D-myo-Inositol 1,3,4,5-tetrakisphosphate (R03428, EC 2.7.1.159). Catalysed by inositol-1,3,4-trisphosphate 5/6-kinase / inositol-tetrakisphosphate 1-kinase: 117906938, 117907385, 117933904, 117934087; inositol-1,3,4-trisphosphate 5/6-kinase: 117915109.
- Phytic acid => 1-Diphosinositol pentakisphosphate. ATP + Phytic acid <=> ADP + 1-Diphosinositol pentakisphosphate (R05799, EC 2.7.4.24). Catalysed by inositol-hexakisphosphate/diphosphoinositol-pentakisphosphate 1-kinase: 117931301.
- 5-PP-InsP5 => 1D-myo-Inositol 1,5-bis(diphosphate) 2,3,4,6-tetrakisphosphate. ATP + 5-PP-InsP5 <=> ADP + 1D-myo-Inositol 1,5-bis(diphosphate) 2,3,4,6-tetrakisphosphate (R08964, EC 2.7.4.24). Catalysed by inositol-hexakisphosphate/diphosphoinositol-pentakisphosphate 1-kinase: 117931301.
- 1D-myo-Inositol 3,4,5,6-tetrakisphosphate <=> 1D-myo-Inositol 1,3,4,5,6-pentakisphosphate. ATP + 1D-myo-Inositol 3,4,5,6-tetrakisphosphate <=> ADP + 1D-myo-Inositol 1,3,4,5,6-pentakisphosphate (R03479, EC 2.7.1.134). Catalysed by inositol-1,3,4-trisphosphate 5/6-kinase / inositol-tetrakisphosphate 1-kinase: 117906938, 117907385, 117933904, 117934087.
- D-Glucose 6-phosphate <=> 1D-myo-Inositol 3-phosphate (R07324, EC 5.5.1.4). Catalysed by myo-inositol-1-phosphate synthase: 117918656.

The pathway described above: Inositol phosphate metabolism - Vitis riparia (riverbank grape)
KEGG pathway vri00562
Class: Metabolism > Carbohydrate metabolism

Modules complete in this genome
- Inositol phosphate metabolism, Ins(1,3,4)P3 => phytate (M00132)
- UDP-GlcA biosynthesis, myo-inositol => GlcA => UDP-GlcA (M00994)
